Glycine biosynthesis in Paenacidovorax caeni

Class: Amino-acid biosynthesis. Proteins placed by automatic annotation (unreviewed entries).

Sub-pathway: glycine from L-serine
Step 1 of 1: glycine hydroxymethyltransferase (EC 2.1.2.1). Genes: glyA (SAMN04489707_10058, A0A1I7GBT9)
  (6R)-5,10-methylene-5,6,7,8-tetrahydrofolate + glycine + H2O = (6S)-5,6,7,8-tetrahydrofolate + L-serine [RHEA:15481]
